Phospholipid metabolism in Oharaeibacter diazotrophicus

Class: Lipid metabolism. Proteins placed by automatic annotation (unreviewed entries).

Member: acyl phosphate:glycerol-3-phosphate acyltransferase (EC 2.3.1.275). Genes: plsY (EDD54_0452, A0A4R6RJ81)
  an acyl phosphate + sn-glycerol 3-phosphate = a 1-acyl-sn-glycero-3-phosphate + phosphate [RHEA:34075]
Member: phosphate acyltransferase (EC 2.3.1.274). Genes: plsX (EDD54_0405, A0A4V3CWI9)
  a fatty acyl-[ACP] + phosphate = an acyl phosphate + holo-[ACP] [RHEA:42292]
